panAsp_v2 (panAsp-GEM): Chlorocyclohexane and chlorobenzene degradation
Organism: Aspergillus oryzae
3 reactions.

reaction | equation | compartment | EC | gene rule | PMID
OtherAsp_R04500 | 2-Chloro-2,5-dihydro-5-oxofuran-2-acetate ⇌ Hydrochloric acid + cis-4-Carboxymethylenebut-2-en-4-olide | cytoplasm | - | - | -
OtherAsp_R05483 | Hydrochloric acid + 1,2,4-Trichlorobenzene ⇌ 1,3,4,6-Tetrachloro-1,4-cyclohexadiene | cytoplasm | - | - | -
OtherAsp_R05484 | 2,4,5-Trichloro-2,5-cyclohexadiene-1-ol ⇌ Hydrochloric acid + 2,5-Dichlorophenol | cytoplasm | - | - | -